Organism: Streptomonospora alba. Proteins placed by automatic annotation (unreviewed entries).

Sub-pathway: spermidine from putrescine
Step 1 of 1: spermidine synthase (EC 2.5.1.16). Genes: speE (LP52_00440, A0A0C2JUH2)
  S-adenosyl 3-(methylsulfanyl)propylamine + putrescine = S-methyl-5'-thioadenosine + spermidine + H(+) [RHEA:12721]

Pathway: spermidine biosynthesis (amine and polyamine biosynthesis) in Streptomonospora alba.
